Organism: Oryza alta
Source: MapMan bin assignment (PLAZA 5.0)

Genes assigned to this bin (4):
GWHGAZTO038646 GWHGAZTO043595 GWHGAZTO087373 GWHGAZTO091136

MapMan bin: Carbohydrate metabolism > mannose metabolism > phosphomannomutase
Identifier: 3.6.2
Parent bin: Carbohydrate metabolism > mannose metabolism
